Pathway: Butanoate metabolism - Armigeres subalbatus
KEGG pathway asua00650
Organism: Armigeres subalbatus (Eukaryotes > Animals > Insects > Diptera)
Derived from the reference map by orthology, which does not show that the pathway is active here.
Class: Metabolism > Carbohydrate metabolism

GABA (gamma-Aminobutyrate) shunt (module M00027, complete in this genome):
1. L-Glutamate => 4-Aminobutanoate. L-Glutamate <=> 4-Aminobutanoate + CO2 (R00261, EC 4.1.1.15). Catalysed by glutamate decarboxylase: Gad1 (134211549).
2. 4-Aminobutanoate <=> Succinate semialdehyde. 4-Aminobutanoate + 2-Oxoglutarate <=> Succinate semialdehyde + L-Glutamate (R01648, EC 2.6.1.19). Catalysed by 4-aminobutyrate aminotransferase / (S)-3-amino-2-methylpropionate transaminase: 134209183, 134215012, 134215016.
3. Succinate semialdehyde => Succinate. Succinate semialdehyde + NAD+ + H2O <=> Succinate + NADH + H+ (R00713, EC 1.2.1.24). Catalysed by succinate-semialdehyde dehydrogenase: Ssadh (134205376).

Ketone body biosynthesis, acetyl-CoA => acetoacetate/3-hydroxybutyrate/acetone (module M00088, partly present):
1. Acetyl-CoA <=> Acetoacetyl-CoA. 2 Acetyl-CoA <=> CoA + Acetoacetyl-CoA (R00238, EC 2.3.1.9). Catalysed by acetyl-CoA C-acetyltransferase: 134202644, Acat1 (134224004), 134226149.
2. Acetoacetyl-CoA + Acetyl-CoA => (S)-3-Hydroxy-3-methylglutaryl-CoA. (S)-3-Hydroxy-3-methylglutaryl-CoA + CoA <=> Acetyl-CoA + H2O + Acetoacetyl-CoA (R01978, EC 2.3.3.10). Catalysed by hydroxymethylglutaryl-CoA synthase: 134217439.
3. (S)-3-Hydroxy-3-methylglutaryl-CoA => Acetoacetate + Acetyl-CoA. (S)-3-Hydroxy-3-methylglutaryl-CoA <=> Acetyl-CoA + Acetoacetate (R01360, EC 4.1.3.4). Catalysed by hydroxymethylglutaryl-CoA lyase: 134217216.
4. Acetoacetate <=> (R)-3-Hydroxybutanoate. (R)-3-Hydroxybutanoate + NAD+ <=> Acetoacetate + NADH + H+ (R01361, EC 1.1.1.30). Catalysed by 3-hydroxybutyrate dehydrogenase: 134225677, 134225681.
5. From the product of step 3: Acetoacetate => Acetone. Reaction R01366. No gene is listed for this step.

Further reactions:
* Acetoacetate <=> Acetoacetyl-CoA. Succinyl-CoA + Acetoacetate <=> Succinate + Acetoacetyl-CoA (R00410, EC 2.8.3.5). Catalysed by 3-oxoacid CoA-transferase: SCOT (134208881).
* Butanoyl-CoA => Crotonoyl-CoA. Butanoyl-CoA + FAD <=> FADH2 + Crotonoyl-CoA (R01175, EC 1.3.8.1). Catalysed by butyryl-CoA dehydrogenase: 134217942, 134219194, 134226868.
* Crotonoyl-CoA <=> (S)-3-Hydroxybutanoyl-CoA. (S)-3-Hydroxybutanoyl-CoA <=> Crotonoyl-CoA + H2O (R03026, EC 4.2.1.17). Catalysed by enoyl-CoA hydratase: Echs1 (134227582); enoyl-CoA hydratase / long-chain 3-hydroxyacyl-CoA dehydrogenase: Mtpalpha (134212155).
* (S)-3-Hydroxybutanoyl-CoA <=> Acetoacetyl-CoA. (S)-3-Hydroxybutanoyl-CoA + NAD+ <=> Acetoacetyl-CoA + NADH + H+ (R01975, EC 1.1.1.35). Catalysed by 3-hydroxyacyl-CoA dehydrogenase: 134223523.
* 2-Oxoglutarate => 2-Hydroxyglutarate. 2-Hydroxyglutarate + FAD <=> 2-Oxoglutarate + FADH2 (R03534, EC 1.1.99.2). Catalysed by 2-hydroxyglutarate dehydrogenase: L2HGDH (134215741).

Modules complete in this genome:
* GABA (gamma-Aminobutyrate) shunt (M00027)
